Organism: Aquisediminimonas profunda DS48-3, genome GCF_019443285.1 (Alphaproteobacteria); 9 of 11 orthologous groups of one pathway present.

- PrsA, Phosphoribosylpyrophosphate synthetase (COG0462; EC 2.7.6.1): K0O24_RS01620 (WP_219894097.1, 311 aa)
- HisG, ATP phosphoribosyltransferase (COG0040; EC 2.4.2.17): K0O24_RS04500 (WP_219894638.1, 218 aa)
- HisI2, Phosphoribosyl-ATP pyrophosphohydrolase (COG0140; EC 3.6.1.31): K0O24_RS16640 (WP_219893802.1, 106 aa)
- HisI1, Phosphoribosyl-AMP cyclohydrolase (COG0139; EC 3.5.4.19): K0O24_RS12760 (WP_219893108.1, 119 aa)
- HisA, Phosphoribosylformimino-5-aminoimidazole carboxamide ribonucleotide (ProFAR) isomerase (COG0106; EC 5.3.1.16): K0O24_RS16650 (WP_219893804.1, 243 aa)
- HisF, Imidazole glycerol-phosphate, synthase subunit (COG0107; EC 4.3.2.10): K0O24_RS16645 (WP_219893803.1, 256 aa)
- HisH, Imidazole glycerol-phosphate synthase, glutamine amidotransferase subunit (COG0118; EC 4.3.2.10): K0O24_RS16655 (WP_219893805.1, 200 aa)
- HisB2, Imidazole glycerol-phosphate dehydratase (COG0131; EC 4.2.1.19): K0O24_RS16665 (WP_219893807.1, 198 aa)
- HisD, Histidinol dehydrogenase (COG0141; EC 1.1.1.23): K0O24_RS02450 (WP_219894248.1, 439 aa), K0O24_RS04505 (WP_219894639.1, 428 aa), K0O24_RS12315 (WP_219893029.1, 443 aa)
Not found in this genome: HisB1/GmhB (COG0241), HIS2 (COG1387)

Pathway or system: Histidine biosynthesis.
